Clusters of the STRING functional association network
Organism: Malus domestica

ASCH domain, and phosphatidylinositol-4-phosphate phosphatase activity: DVH24_036200, DVH24_036154, DVH24_005500, DVH24_015395, DVH24_018392
Mixed, incl. TatSF1-like, and KH domain-containing BBP-like: DVH24_028345, DVH24_027641, DVH24_028359, DVH24_018877, DVH24_040581, DVH24_036944, DVH24_020938, DVH24_024561, DVH24_030270, DVH24_038043, DVH24_038048
Other types of O-glycan biosynthesis, and Arabinosyltransferase activity: DVH24_037355, DVH24_042296, DVH24_031662, DVH24_009635, DVH24_021517
Mixed, incl. TatSF1-like, and Splicing factor 1 helix-hairpin domain: DVH24_027641, DVH24_028359, DVH24_018877, DVH24_024561, DVH24_030270
Mixed, incl. Glyoxal oxidase N-terminus, and Retrotransposon gag protein: DVH24_007129, DVH24_012402, DVH24_030131, DVH24_018960, DVH24_040749, DVH24_036296, DVH24_009243, DVH24_022191, DVH24_026682, DVH24_038815
Calcium-binding EGF-like domain, and Glyoxal oxidase N-terminus: DVH24_007129, DVH24_012402, DVH24_040749, DVH24_009243, DVH24_022191
Mixed, incl. L-glutamate transmembrane transporter activity, and Glyoxal oxidase N-terminus: DVH24_027999, DVH24_005892, DVH24_008657, DVH24_038871, DVH24_014507
Mixed, incl. Reverse transcriptase (RNA-dependent DNA polymerase), and DNA/RNA polymerase superfamily: DVH24_037221, DVH24_018687, DVH24_013509, DVH24_015805, DVH24_021311, DVH24_039512, DVH24_006968, DVH24_019939, DVH24_034177, DVH24_039698, DVH24_041312, DVH24_004488, DVH24_003358, DVH24_003664, DVH24_028659, DVH24_042388, DVH24_042434, DVH24_020310, DVH24_021149, DVH24_042549, DVH24_024743, DVH24_042555, DVH24_024358, DVH24_035594, DVH24_035904, DVH24_036019, DVH24_030426, DVH24_001246, DVH24_002562, DVH24_039092, DVH24_003917, DVH24_039201
Mixed, incl. Reverse transcriptase (RNA-dependent DNA polymerase), and DNA integration: DVH24_037221, DVH24_018687, DVH24_015805, DVH24_021311, DVH24_006968, DVH24_019939, DVH24_034177, DVH24_039698, DVH24_041312, DVH24_004488, DVH24_003358, DVH24_028659, DVH24_042388, DVH24_042434, DVH24_020310, DVH24_021149, DVH24_024743, DVH24_042555, DVH24_024358, DVH24_035594, DVH24_035904, DVH24_036019, DVH24_001246, DVH24_002562, DVH24_039092, DVH24_039201
Mixed, incl. Reverse transcriptase (RNA-dependent DNA polymerase), and DNA integration: DVH24_037221, DVH24_018687, DVH24_021311, DVH24_006968, DVH24_019939, DVH24_034177, DVH24_039698, DVH24_041312, DVH24_004488, DVH24_028659, DVH24_042434, DVH24_020310, DVH24_021149, DVH24_024743, DVH24_024358, DVH24_035594, DVH24_035904, DVH24_001246, DVH24_039092, DVH24_039201
Mixed, incl. Reverse transcriptase (RNA-dependent DNA polymerase), and DNA integration: DVH24_021311, DVH24_006968, DVH24_034177, DVH24_039698, DVH24_041312, DVH24_028659, DVH24_042434, DVH24_024743, DVH24_024358, DVH24_035594, DVH24_001246, DVH24_039201
Mixed, incl. DNA integration, and Reverse transcriptase (RNA-dependent DNA polymerase): DVH24_021311, DVH24_034177, DVH24_042434, DVH24_024358, DVH24_035594, DVH24_001246
LDOC1-related, and Reverse transcriptase/Diguanylate cyclase domain: DVH24_013509, DVH24_003664, DVH24_042549, DVH24_030426, DVH24_003917
Mixed, incl. Proanthocyanidin biosynthetic process, and Epidermal cell fate specification: DVH24_027583, DVH24_027909, DVH24_027908, DVH24_028160, DVH24_007018, DVH24_012696, DVH24_028893, DVH24_016799, DVH24_029506, DVH24_019906, DVH24_039597, DVH24_039595, DVH24_040850, DVH24_004556, DVH24_027109, DVH24_042125, DVH24_022073, DVH24_032326, DVH24_032623, DVH24_020509, DVH24_020510, DVH24_042544, DVH24_011880, DVH24_011865, DVH24_008058, DVH24_014258, DVH24_024869, DVH24_024879, DVH24_008733, DVH24_008221, DVH24_011241, DVH24_001122, DVH24_001580, DVH24_002817, DVH24_038014, DVH24_009760, DVH24_022434, DVH24_022433, DVH24_014640, DVH24_022448, DVH24_022436
Mixed, incl. Epidermal cell fate specification, and Regulation of cell differentiation: DVH24_028160, DVH24_007018, DVH24_019906, DVH24_039597, DVH24_039595, DVH24_040850, DVH24_032326, DVH24_020509, DVH24_011880, DVH24_011865, DVH24_008058, DVH24_014258, DVH24_024869, DVH24_024879, DVH24_008733, DVH24_008221, DVH24_011241, DVH24_001122, DVH24_009760, DVH24_022434, DVH24_022433, DVH24_014640, DVH24_022448, DVH24_022436
Epidermal cell fate specification, and Regulation of cell differentiation: DVH24_019906, DVH24_039597, DVH24_039595, DVH24_011865, DVH24_008058, DVH24_014258, DVH24_024869, DVH24_008733, DVH24_009760, DVH24_014640, DVH24_022448
Epidermal cell fate specification, and Plant epidermis development: DVH24_019906, DVH24_039597, DVH24_039595, DVH24_008058, DVH24_008733, DVH24_014640
Mixed, incl. Proanthocyanidin biosynthetic process, and Ion transport protein: DVH24_007018, DVH24_040850, DVH24_020509, DVH24_024879, DVH24_001122, DVH24_022434
Proanthocyanidin biosynthetic process, and Positive regulation of anthocyanin metabolic process: DVH24_027583, DVH24_027909, DVH24_027908, DVH24_016799, DVH24_029506, DVH24_004556, DVH24_027109, DVH24_022073, DVH24_032623, DVH24_020510, DVH24_042544, DVH24_001580, DVH24_002817
Mixed, incl. Positive regulation of anthocyanin metabolic process, and Epidermal cell fate specification: DVH24_016799, DVH24_029506, DVH24_004556, DVH24_027109, DVH24_020510, DVH24_042544, DVH24_001580, DVH24_002817
Mpv17 / PMP22 family , and DNA-directed RNA polymerase complex: DVH24_012324, DVH24_029257, DVH24_036873, DVH24_036872, DVH24_023876
Mixed, incl. Growth-regulating factor, and SS18 family: DVH24_030709, DVH24_031063, DVH24_028170, DVH24_012610, DVH24_025156, DVH24_033720, DVH24_029399, DVH24_029400, DVH24_029510, DVH24_029446, DVH24_030203, DVH24_023501, DVH24_036799, DVH24_034978, DVH24_003380, DVH24_032857, DVH24_041971, DVH24_041981, DVH24_031823, DVH24_035183, DVH24_035520, DVH24_020539, DVH24_032338, DVH24_020540, DVH24_020560, DVH24_011922, DVH24_020376, DVH24_011959, DVH24_024828, DVH24_037854, DVH24_011438, DVH24_015375, DVH24_026645, DVH24_038152, DVH24_038650, DVH24_018118, DVH24_026164, DVH24_018117, DVH24_005418, DVH24_022487
Mixed, incl. RING finger protein Unkempt-like, and SS18 family: DVH24_030709, DVH24_031063, DVH24_028170, DVH24_012610, DVH24_025156, DVH24_029399, DVH24_029400, DVH24_029510, DVH24_036799, DVH24_034978, DVH24_003380, DVH24_041971, DVH24_041981, DVH24_035183, DVH24_035520, DVH24_020539, DVH24_032338, DVH24_020540, DVH24_011922, DVH24_024828, DVH24_037854, DVH24_011438, DVH24_015375, DVH24_026645, DVH24_038152, DVH24_022487
Mixed, incl. SS18 family, and Growth-regulating factor: DVH24_030709, DVH24_031063, DVH24_028170, DVH24_025156, DVH24_029510, DVH24_036799, DVH24_034978, DVH24_041971, DVH24_041981, DVH24_035183, DVH24_035520, DVH24_032338, DVH24_024828, DVH24_011438, DVH24_015375, DVH24_026645, DVH24_022487
Mixed, incl. RING finger protein Unkempt-like, and SS18 family: DVH24_031063, DVH24_028170, DVH24_025156, DVH24_041971, DVH24_035183, DVH24_035520, DVH24_032338, DVH24_024828, DVH24_011438, DVH24_015375, DVH24_026645
Mixed, incl. SS18 family, and SGNH hydrolase-type esterase domain: DVH24_035183, DVH24_032338, DVH24_011438, DVH24_015375, DVH24_026645
RING finger protein Unkempt-like, and SANT  SWI3, ADA2, N-CoR and TFIIIB DNA-binding domains: DVH24_012610, DVH24_029399, DVH24_029400, DVH24_020539, DVH24_020540
Mixed, incl. RNA lariat debranching enzyme activator activity, and SS18 family: DVH24_033720, DVH24_029446, DVH24_030203, DVH24_023501, DVH24_032857, DVH24_031823, DVH24_020560, DVH24_020376, DVH24_011959, DVH24_038650, DVH24_018118, DVH24_026164, DVH24_018117, DVH24_005418
RNA lariat debranching enzyme activator activity, and RNA lariat debranching enzyme activity: DVH24_033720, DVH24_029446, DVH24_020376, DVH24_018118, DVH24_018117
SS18 family, and Growth-regulating factor: DVH24_030203, DVH24_023501, DVH24_011959, DVH24_026164, DVH24_005418
Mixed, incl. Cyclin-dependent kinase inhibitor, plant, and Pollen sperm cell differentiation: DVH24_037110, DVH24_031056, DVH24_018669, DVH24_016727, DVH24_021235, DVH24_029626, DVH24_030046, DVH24_034217, DVH24_004542, DVH24_004443, DVH24_041522, DVH24_036859, DVH24_005219, DVH24_041874, DVH24_014361, DVH24_016978, DVH24_028616, DVH24_034679, DVH24_042161, DVH24_035190, DVH24_031911, DVH24_020118, DVH24_013934, DVH24_014234, DVH24_033588, DVH24_024663, DVH24_024661, DVH24_008752, DVH24_010234, DVH24_010113, DVH24_011823, DVH24_010338, DVH24_010678, DVH24_021609, DVH24_000712, DVH24_026728, DVH24_026767, DVH24_001259, DVH24_039191, DVH24_003120, DVH24_038238, DVH24_022773, DVH24_014677, DVH24_025889, DVH24_026308
Mixed, incl. Cyclin-dependent kinase inhibitor, plant, and Regulation of vegetative phase change: DVH24_031056, DVH24_016727, DVH24_021235, DVH24_030046, DVH24_034217, DVH24_004542, DVH24_041522, DVH24_005219, DVH24_028616, DVH24_042161, DVH24_035190, DVH24_020118, DVH24_033588, DVH24_024663, DVH24_024661, DVH24_010338, DVH24_010678, DVH24_021609, DVH24_000712, DVH24_026728, DVH24_039191, DVH24_003120, DVH24_026308
Cyclin-dependent kinase inhibitor, plant, and Drug-mediated inhibition of CDK4/CDK6 activity: DVH24_016727, DVH24_021235, DVH24_030046, DVH24_004542, DVH24_041522, DVH24_005219, DVH24_020118, DVH24_033588, DVH24_010338, DVH24_010678, DVH24_026728, DVH24_039191, DVH24_026308
Cyclin-dependent kinase inhibitor, plant, and Cyclin, C-terminal domain: DVH24_016727, DVH24_030046, DVH24_004542, DVH24_033588, DVH24_010338, DVH24_026728, DVH24_026308
Male germ cell nucleus, and Megagametogenesis: DVH24_041522, DVH24_005219, DVH24_020118, DVH24_010678, DVH24_039191
Mixed, incl. Prp19 complex, and Intron-binding protein aquarius N-terminus: DVH24_007102, DVH24_007026, DVH24_015722, DVH24_018549, DVH24_015724, DVH24_015549, DVH24_007689, DVH24_018620, DVH24_025493, DVH24_029059, DVH24_012229, DVH24_012796, DVH24_033821, DVH24_016617, DVH24_029335, DVH24_019136, DVH24_023520, DVH24_001858, DVH24_001787, DVH24_001857, DVH24_040113, DVH24_041387, DVH24_001931, DVH24_036819, DVH24_036817, DVH24_036818, DVH24_036602, DVH24_041878, DVH24_040143, DVH24_017137, DVH24_022007, DVH24_020521, DVH24_020433, DVH24_020330, DVH24_020988, DVH24_020326, DVH24_023962, DVH24_033408, DVH24_015984, DVH24_013669, DVH24_008207, DVH24_009720, DVH24_009994, DVH24_009115, DVH24_011591, DVH24_021548, DVH24_010978, DVH24_000772, DVH24_015399, DVH24_004286, DVH24_002840, DVH24_006543, DVH24_038169, DVH24_025663, DVH24_006542, DVH24_018004, DVH24_023266
Regulation of vegetative phase change, and Cyclin-dependent kinase inhibitor: DVH24_031056, DVH24_034217, DVH24_035190, DVH24_024661, DVH24_003120
Prp19 complex, and Intron-binding protein aquarius N-terminus: DVH24_007102, DVH24_015724, DVH24_007689, DVH24_018620, DVH24_025493, DVH24_029059, DVH24_016617, DVH24_029335, DVH24_023520, DVH24_001787, DVH24_040113, DVH24_041387, DVH24_001931, DVH24_036819, DVH24_036817, DVH24_036602, DVH24_041878, DVH24_040143, DVH24_017137, DVH24_020521, DVH24_020330, DVH24_020326, DVH24_015984, DVH24_013669, DVH24_009720, DVH24_009115, DVH24_011591, DVH24_021548, DVH24_015399, DVH24_004286, DVH24_006543, DVH24_006542, DVH24_018004, DVH24_023266
Mixed, incl. Pollen sperm cell differentiation, and Protein FERTILITY RESTORER RF2-like: DVH24_037110, DVH24_018669, DVH24_029626, DVH24_004443, DVH24_036859, DVH24_041874, DVH24_014361, DVH24_016978, DVH24_034679, DVH24_031911, DVH24_013934, DVH24_014234, DVH24_008752, DVH24_010234, DVH24_010113, DVH24_011823, DVH24_026767, DVH24_001259, DVH24_038238, DVH24_022773, DVH24_014677, DVH24_025889
Pollen sperm cell differentiation, and Heavy metal-associated isoprenylated plant protein 4/7/8/17/18/19: DVH24_037110, DVH24_029626, DVH24_004443, DVH24_036859, DVH24_014361, DVH24_016978, DVH24_034679, DVH24_031911, DVH24_013934, DVH24_014234, DVH24_010234, DVH24_010113, DVH24_011823, DVH24_026767, DVH24_001259, DVH24_022773, DVH24_025889
